RNA processing > RNA modification > mRNA polyadenylation > Cleavage and Polyadenylation Specificity Factor (CPSF) complex > nuclease component CPSF73-I
Chenopodium quinoa, MapMan bin assignment (MapMan store resource 546)

Identifier: 16.2.2.2.3
Parent bin: RNA processing > RNA modification > mRNA polyadenylation > Cleavage and Polyadenylation Specificity Factor (CPSF) complex

Genes assigned to this bin (2):
- aur62011671-ra
- aur62016494-ra
